Nitrogen metabolism in Marinobacter zhejiangensis CGMCC 1 7061
Subsystem of EMBL GEMs Marinobacter zhejiangensis CGMCC 1 7061, a genome-scale metabolic model of Marinobacter zhejiangensis CGMCC 1 7061. It holds 9 reactions and 8 genes.
The model file names no subsystems; reactions are grouped by the subsystem or pathway that their identifiers have in BiGG, VMH, KEGG or MetaCyc, so a group may be only a fragment of its pathway.

reaction | equation | compartment | EC | gene rule | PMID
Agmatine deaminase | Agmatine + H2O -> H+ + Ammonium + N-Carbamoylputrescine | cytosol | 3.5.3.12 | WP_092023575.1 | -
N-carbamoylputrescine amidohydrolase | 2 H+ + 2 H2O + N-Carbamoylputrescine -> Bicarbonate + Ammonium + Putrescine | cytosol | - | WP_092024139.1 | -
Cyanate aminohydrolase | Cyanate + 3 H+ + Bicarbonate -> 2 CO2 + Ammonium | cytosol | 4.2.1.104 | WP_092022422.1 | -
Allantoinase | Allantoin + H2O -> Allantoate + H+ | cytosol | 3.5.2.5 | WP_092022209.1 | -
Carboxylic acid dissociation | CO2 + H2O <-> Carbonic acid | cytosol | - | WP_092022462.1 | -
Ferredoxin-nitrate reductase | 2 H+ + Nitrate + 2 Reduced ferredoxin -> H2O + Nitrite + 2 Oxidized ferredoxin | cytosol | 1.7.7.2 | WP_092020564.1 | -
Nitric Oxide reductase (cytochrome b) periplasmic | Menaquinol 8 [cytosol] + 2 Nitric oxide [periplasm] -> Menaquinone 8 [cytosol] + H2O [periplasm] + Nitrous oxide [periplasm] | several | - | WP_092026203.1 | -
Tyramine:oxygen oxidoreductase(deaminating)(flavin-containing) (periplasm) | H2O + O2 + Tyramine -> 4-Hydroxyphenylacetaldehyde + Hydrogen peroxide + Ammonium | periplasm | 1.4.99.4 | - | -
Ureidoglycolate hydrolase | 2 H+ + H2O + (-)-Ureidoglycolate -> CO2 + Glyoxylate + 2 Ammonium | cytosol | 3.5.3.19 | WP_092022213.1 | -

Genes: WP_092023575.1, WP_092022209.1, WP_092024139.1, WP_092022422.1, WP_092022462.1, WP_092020564.1, WP_092026203.1, WP_092022213.1